Glycosphingolipid metabolism

Organism: Caenorhabditis elegans
Source: Reactome R-CEL-1660662; GO: glycosphingolipid metabolic process (GO:0006687)

Inferred computationally, by protein orthology, from the curated human pathway; names of forms and residue numbers follow that pathway's proteins.

Part of: Sphingolipid metabolism
Child pathways:
- Glycosphingolipid catabolism
- Glycosphingolipid biosynthesis

References, PMID: 29747811, 20919643, 29802621

Participating genes (sub-pathways included) (93): B0024.15, B0205.4, C01B10.9, C03A7.13, C29E4.10, F10D2.8, F54C1.1, R05D11.9, R08F11.1, T27F6.6, asah-1, asm-1, bgal-1, bgal-2, bre-4, bre-5, bus-17, bus-2, cerk-1, cgt-2, gba-3, hex-1, klo-1, mlt-8, ngat-1, spp-10, ugt-1, ugt-10, ugt-11, ugt-12, ugt-13, ugt-14, ugt-15, ugt-16, ugt-17, ugt-18, ugt-19, ugt-2, ugt-20, ugt-21, ugt-22, ugt-23, ugt-24, ugt-25, ugt-26, ugt-27, ugt-28, ugt-29, ugt-3, ugt-30, ugt-31, ugt-32, ugt-33, ugt-34, ugt-35, ugt-36, ugt-37, ugt-38, ugt-39, ugt-4, ugt-40, ugt-41, ugt-42, ugt-43, ugt-44, ugt-45, ugt-46, ugt-47, ugt-48, ugt-49, ugt-5, ugt-50, ugt-51, ugt-52, ugt-53, ugt-54, ugt-55, ugt-56, ugt-57, ugt-58, ugt-59, ugt-6, ugt-60, ugt-61, ugt-62, ugt-63, ugt-64, ugt-65, ugt-66, ugt-67, ugt-7, ugt-8, ugt-9